A KEGG organism pathway
Organism: Musca domestica (house fly) (Eukaryotes > Animals > Insects > Diptera)
Genes are placed on KEGG's reference pathway by orthology. The organism may not use every step.

Interactions and regulation (reference wiring, genes placed by orthology)
* raptor binds Tor.
* Tor binds Lst8.
* The complex of raptor + Tor + Lst8 inhibits the complex of Atg1 + 101895960 [ATG13] + Atg101 by phosphorylation.
* The complex of raptor + Tor + Lst8 activates Tap42.
* Tap42 activates mts.
* mts inhibits the complex of Atg1 + 101895960 [ATG13] + Atg101 by dephosphorylation.
* Atg1 activates 101895960 [ATG13].
* 101895960 [ATG13] binds Atg101.
* Pi3K59F activates 1-Phosphatidyl-D-myo-inositol by phosphorylation.
* Atg10 activates Atg12.
* Atg5 binds Atg12.
* 101901279 [ATG16L1] binds the complex of Atg12 + Atg5.
* The complex of 101901279 [ATG16L1] + Atg12 + Atg5 indirectly activates Atg8a.
* The complex of 101901279 [ATG16L1] + Atg12 + Atg5 activates 101894614 [ATG3]/131805808 [ATG3].
* 101894614 [ATG3]/131805808 [ATG3] activates Atg8a.
* Atg4a/101887807 [ATG4]/131806604 [ATG4] activates Atg8a.
* Atg4a/101887807 [ATG4]/131806604 [ATG4] inhibits the complex of Atg8a + Phosphatidylethanolamine.
* Atg7 activates Atg12 and Atg8a.

Genes
* raptor (109611603): regulatory-associated protein of mTOR [K07204]
* Tor (101893055): serine/threonine-protein kinase Tor [K07203; EC 2.7.11.1]
* Lst8 (101900088): protein LST8 homolog [K08266]
* Atg1 (101894134): serine/threonine-protein kinase ULK2 [K08269; EC 2.7.11.1]
* 101895960: autophagy-related protein 13 homolog [K08331]
* Atg101 (101888585): autophagy-related protein 101 [K19730]
* Tap42 (101894775): immunoglobulin-binding protein 1 [K17606]
* mts (101900976): serine/threonine-protein phosphatase PP2A [K04382; EC 3.1.3.16]
* Atg9 (101900659): autophagy-related protein 9A [K17907]
* 101889936: autophagy-related protein 2 homolog B [K17906]
* 131807008: LOW QUALITY PROTEIN: autophagy-related protein 2 homolog B-like [K17906]
* 101892695: WD repeat domain phosphoinositide-interacting protein 2 isoform X1 [K17908]
* Atg18a (101901323): WD repeat domain phosphoinositide-interacting protein 2 isoform X1 [K17908]
* 131800415: uncharacterized protein LOC131800415 isoform X1 [K17908]
* Atg6 (101897249): beclin-1-like protein [K08334]
* Pi3K59F (101893911): phosphatidylinositol 3-kinase catalytic subunit type 3 [K00914; EC 2.7.1.137]
* Vps15 (101900784): phosphoinositide 3-kinase regulatory subunit 4 [K08333; EC 2.7.11.1]
* Atg12 (101897023): autophagy protein 12-like [K08336]
* Atg5 (101887854): autophagy protein 5 [K08339]
* 101901279: autophagy-related protein 16 isoform X2 [K17890]
* Atg7 (101891171): ubiquitin-like modifier-activating enzyme ATG7 [K08337]
* Atg10 (101901065): ubiquitin-like-conjugating enzyme ATG10 [K17888]
* 101894614: ubiquitin-like-conjugating enzyme ATG3 [K08343]
* 131805808: ubiquitin-like-conjugating enzyme ATG3 [K08343]
* Atg8a (101899569): gamma-aminobutyric acid receptor-associated protein [K08341]
* 101887807: cysteine protease ATG4D [K08342; EC 3.4.22.-]
* Atg4a (101900527): cysteine protease ATG4B isoform X1 [K08342; EC 3.4.22.-]
* 131806604: cysteine protease ATG4C-like isoform X1 [K08342; EC 3.4.22.-]

This pathway is Autophagy - other - Musca domestica (house fly).
KEGG pathway mde04136
Class: Cellular Processes > Transport and catabolism
